Organism: Oryza nivara
Source: PlantRegMap (part 8 of 8)
Method: promoter scan with the factor's binding motif, no further support

Genes with the motif in their promoter, continued:
ONIVA10G18200, ONIVA10G18220, ONIVA10G18240, ONIVA10G18250, ONIVA10G18310, ONIVA10G18320, ONIVA10G18350, ONIVA10G18380, ONIVA10G18390, ONIVA10G18420, ONIVA10G18430, ONIVA10G18440, ONIVA10G18460, ONIVA10G18490, ONIVA10G18500, ONIVA10G18560, ONIVA10G18580, ONIVA10G18600, ONIVA10G18610, ONIVA10G18620, ONIVA10G18630, ONIVA10G18650, ONIVA10G18660, ONIVA10G18740, ONIVA10G18780,
ONIVA10G18820, ONIVA10G18880, ONIVA10G18900, ONIVA10G18930, ONIVA10G18940, ONIVA10G18950, ONIVA10G18970, ONIVA10G18980, ONIVA10G19010, ONIVA10G19020, ONIVA10G19030, ONIVA10G19040, ONIVA10G19060, ONIVA10G19070, ONIVA10G19090, ONIVA10G19100, ONIVA10G19130, ONIVA10G19170, ONIVA10G19220, ONIVA10G19240, ONIVA10G19260, ONIVA10G19270, ONIVA10G19290, ONIVA10G19320, ONIVA10G19370,
ONIVA10G19400, ONIVA10G19440, ONIVA10G19460, ONIVA10G19490, ONIVA10G19580, ONIVA10G19610, ONIVA10G19630, ONIVA10G19650, ONIVA10G19660, ONIVA10G19670, ONIVA10G19690, ONIVA10G19720, ONIVA10G19730, ONIVA10G19760, ONIVA10G19780, ONIVA10G19800, ONIVA10G19840, ONIVA10G19860, ONIVA10G19880, ONIVA10G19890, ONIVA10G19920, ONIVA10G19940, ONIVA10G19970, ONIVA10G19980, ONIVA10G20010,
ONIVA10G20030, ONIVA10G20040, ONIVA10G20070, ONIVA10G20080, ONIVA10G20090, ONIVA10G20220, ONIVA10G20250, ONIVA10G20330, ONIVA10G20360, ONIVA10G20370, ONIVA10G20380, ONIVA10G20420, ONIVA10G20430, ONIVA10G20450, ONIVA10G20460, ONIVA10G20500, ONIVA10G20530, ONIVA10G20540, ONIVA10G20550, ONIVA10G20570, ONIVA10G20580, ONIVA10G20610, ONIVA10G20630, ONIVA10G20650, ONIVA10G20660,
ONIVA10G20680, ONIVA10G20700, ONIVA10G20710, ONIVA10G20730, ONIVA10G20740, ONIVA10G20760, ONIVA10G20770, ONIVA10G20790, ONIVA10G20840, ONIVA10G20900, ONIVA10G20910, ONIVA10G20950, ONIVA10G20960, ONIVA10G20980, ONIVA10G20990, ONIVA10G21000, ONIVA10G21010, ONIVA10G21050, ONIVA10G21060, ONIVA10G21070, ONIVA10G21090, ONIVA10G21100, ONIVA10G21110, ONIVA10G21120, ONIVA10G21140,
ONIVA10G21150, ONIVA10G21180, ONIVA10G21190, ONIVA10G21230, ONIVA10G21240, ONIVA10G21270, ONIVA10G21280, ONIVA10G21290, ONIVA10G21300, ONIVA10G21310, ONIVA10G21320, ONIVA10G21360, ONIVA10G21380, ONIVA10G21400, ONIVA10G21410, ONIVA10G21440, ONIVA10G21470, ONIVA10G21480, ONIVA10G21490, ONIVA10G21500, ONIVA10G21530, ONIVA10G21550, ONIVA10G21560, ONIVA10G21570, ONIVA10G21580,
ONIVA10G21590, ONIVA10G21600, ONIVA10G21650, ONIVA10G21670, ONIVA10G21740, ONIVA10G21760, ONIVA10G21770, ONIVA10G21780, ONIVA10G21800, ONIVA10G21850, ONIVA10G21860, ONIVA10G21900, ONIVA10G21910, ONIVA10G21920, ONIVA10G21930, ONIVA10G21940, ONIVA10G21950, ONIVA10G21980, ONIVA10G22000, ONIVA10G22010, ONIVA10G22020, ONIVA10G22040, ONIVA10G22060, ONIVA10G22070, ONIVA10G22080,
ONIVA10G22090, ONIVA10G22120, ONIVA10G22130, ONIVA10G22170, ONIVA10G22190, ONIVA10G22200, ONIVA11G00030, ONIVA11G00090, ONIVA11G00110, ONIVA11G00130, ONIVA11G00140, ONIVA11G00160, ONIVA11G00170, ONIVA11G00190, ONIVA11G00210, ONIVA11G00230, ONIVA11G00250, ONIVA11G00290, ONIVA11G00300, ONIVA11G00320, ONIVA11G00330, ONIVA11G00340, ONIVA11G00350, ONIVA11G00360, ONIVA11G00420,
ONIVA11G00450, ONIVA11G00460, ONIVA11G00470, ONIVA11G00480, ONIVA11G00510, ONIVA11G00530, ONIVA11G00540, ONIVA11G00650, ONIVA11G00680, ONIVA11G00690, ONIVA11G00710, ONIVA11G00750, ONIVA11G00790, ONIVA11G00800, ONIVA11G00830, ONIVA11G00860, ONIVA11G00870, ONIVA11G00910, ONIVA11G00930, ONIVA11G00950, ONIVA11G01040, ONIVA11G01050, ONIVA11G01120, ONIVA11G01130, ONIVA11G01250,
ONIVA11G01270, ONIVA11G01310, ONIVA11G01350, ONIVA11G01370, ONIVA11G01380, ONIVA11G01410, ONIVA11G01470, ONIVA11G01500, ONIVA11G01530, ONIVA11G01540, ONIVA11G01550, ONIVA11G01600, ONIVA11G01620, ONIVA11G01680, ONIVA11G01690, ONIVA11G01700, ONIVA11G01710, ONIVA11G01730, ONIVA11G01740, ONIVA11G01750, ONIVA11G01760, ONIVA11G01790, ONIVA11G01850, ONIVA11G01880, ONIVA11G01890,
ONIVA11G01910, ONIVA11G01920, ONIVA11G01940, ONIVA11G01990, ONIVA11G02020, ONIVA11G02090, ONIVA11G02140, ONIVA11G02170, ONIVA11G02180, ONIVA11G02200, ONIVA11G02210, ONIVA11G02230, ONIVA11G02260, ONIVA11G02280, ONIVA11G02290, ONIVA11G02300, ONIVA11G02330, ONIVA11G02370, ONIVA11G02410, ONIVA11G02440, ONIVA11G02450, ONIVA11G02460, ONIVA11G02470, ONIVA11G02510, ONIVA11G02530,
ONIVA11G02560, ONIVA11G02570, ONIVA11G02600, ONIVA11G02680, ONIVA11G02710, ONIVA11G02750, ONIVA11G02770, ONIVA11G02780, ONIVA11G02840, ONIVA11G02880, ONIVA11G02950, ONIVA11G02970, ONIVA11G03040, ONIVA11G03050, ONIVA11G03060, ONIVA11G03080, ONIVA11G03140, ONIVA11G03150, ONIVA11G03160, ONIVA11G03170, ONIVA11G03180, ONIVA11G03190, ONIVA11G03200, ONIVA11G03210, ONIVA11G03220,
ONIVA11G03240, ONIVA11G03250, ONIVA11G03270, ONIVA11G03280, ONIVA11G03310, ONIVA11G03320, ONIVA11G03330, ONIVA11G03380, ONIVA11G03440, ONIVA11G03450, ONIVA11G03510, ONIVA11G03520, ONIVA11G03530, ONIVA11G03540, ONIVA11G03560, ONIVA11G03570, ONIVA11G03580, ONIVA11G03600, ONIVA11G03620, ONIVA11G03640, ONIVA11G03650, ONIVA11G03660, ONIVA11G03680, ONIVA11G03700, ONIVA11G03710,
ONIVA11G03720, ONIVA11G03750, ONIVA11G03800, ONIVA11G03820, ONIVA11G03830, ONIVA11G03880, ONIVA11G03900, ONIVA11G03910, ONIVA11G03920, ONIVA11G03930, ONIVA11G03940, ONIVA11G03950, ONIVA11G03960, ONIVA11G03980, ONIVA11G04000, ONIVA11G04010, ONIVA11G04030, ONIVA11G04090, ONIVA11G04150, ONIVA11G04170, ONIVA11G04180, ONIVA11G04200, ONIVA11G04210, ONIVA11G04220, ONIVA11G04240,
ONIVA11G04250, ONIVA11G04260, ONIVA11G04340, ONIVA11G04350, ONIVA11G04360, ONIVA11G04370, ONIVA11G04390, ONIVA11G04400, ONIVA11G04420, ONIVA11G04440, ONIVA11G04460, ONIVA11G04500, ONIVA11G04510, ONIVA11G04520, ONIVA11G04550, ONIVA11G04570, ONIVA11G04580, ONIVA11G04620, ONIVA11G04630, ONIVA11G04640, ONIVA11G04650, ONIVA11G04660, ONIVA11G04680, ONIVA11G04690, ONIVA11G04710,
ONIVA11G04720, ONIVA11G04730, ONIVA11G04750, ONIVA11G04780, ONIVA11G04800, ONIVA11G04840, ONIVA11G04870, ONIVA11G04890, ONIVA11G04920, ONIVA11G04950, ONIVA11G04980, ONIVA11G04990, ONIVA11G05000, ONIVA11G05010, ONIVA11G05020, ONIVA11G05080, ONIVA11G05100, ONIVA11G05160, ONIVA11G05170, ONIVA11G05180, ONIVA11G05210, ONIVA11G05220, ONIVA11G05260, ONIVA11G05290, ONIVA11G05310,
ONIVA11G05360, ONIVA11G05400, ONIVA11G05420, ONIVA11G05440, ONIVA11G05450, ONIVA11G05540, ONIVA11G05550, ONIVA11G05580, ONIVA11G05600, ONIVA11G05620, ONIVA11G05630, ONIVA11G05640, ONIVA11G05650, ONIVA11G05750, ONIVA11G05770, ONIVA11G05790, ONIVA11G05800, ONIVA11G05820, ONIVA11G05840, ONIVA11G05850, ONIVA11G05890, ONIVA11G05910, ONIVA11G05940, ONIVA11G05970, ONIVA11G06000,
ONIVA11G06010, ONIVA11G06020, ONIVA11G06070, ONIVA11G06120, ONIVA11G06160, ONIVA11G06230, ONIVA11G06250, ONIVA11G06320, ONIVA11G06350, ONIVA11G06360, ONIVA11G06370, ONIVA11G06410, ONIVA11G06440, ONIVA11G06520, ONIVA11G06560, ONIVA11G06570, ONIVA11G06590, ONIVA11G06600, ONIVA11G06630, ONIVA11G06660, ONIVA11G06670, ONIVA11G06680, ONIVA11G06690, ONIVA11G06730, ONIVA11G06740,
ONIVA11G06770, ONIVA11G06780, ONIVA11G06840, ONIVA11G06960, ONIVA11G07060, ONIVA11G07070, ONIVA11G07110, ONIVA11G07180, ONIVA11G07200, ONIVA11G07230, ONIVA11G07300, ONIVA11G07340, ONIVA11G07390, ONIVA11G07410, ONIVA11G07420, ONIVA11G07440, ONIVA11G07450, ONIVA11G07460, ONIVA11G07480, ONIVA11G07530, ONIVA11G07610, ONIVA11G07660, ONIVA11G07720, ONIVA11G07810, ONIVA11G07820,
ONIVA11G07870, ONIVA11G07890, ONIVA11G07910, ONIVA11G07940, ONIVA11G08020, ONIVA11G08040, ONIVA11G08060, ONIVA11G08080, ONIVA11G08090, ONIVA11G08100, ONIVA11G08120, ONIVA11G08150, ONIVA11G08160, ONIVA11G08170, ONIVA11G08180, ONIVA11G08230, ONIVA11G08260, ONIVA11G08280, ONIVA11G08290, ONIVA11G08350, ONIVA11G08360, ONIVA11G08370, ONIVA11G08390, ONIVA11G08450, ONIVA11G08460,
ONIVA11G08470, ONIVA11G08480, ONIVA11G08520, ONIVA11G08530, ONIVA11G08550, ONIVA11G08560, ONIVA11G08570, ONIVA11G08640, ONIVA11G08700, ONIVA11G08710, ONIVA11G08760, ONIVA11G08770, ONIVA11G08780, ONIVA11G08790, ONIVA11G08840, ONIVA11G08900, ONIVA11G08920, ONIVA11G08930, ONIVA11G08950, ONIVA11G08960, ONIVA11G09010, ONIVA11G09040, ONIVA11G09050, ONIVA11G09070, ONIVA11G09090,
ONIVA11G09100, ONIVA11G09120, ONIVA11G09130, ONIVA11G09140, ONIVA11G09150, ONIVA11G09170, ONIVA11G09220, ONIVA11G09240, ONIVA11G09270, ONIVA11G09320, ONIVA11G09390, ONIVA11G09400, ONIVA11G09410, ONIVA11G09420, ONIVA11G09430, ONIVA11G09450, ONIVA11G09470, ONIVA11G09490, ONIVA11G09500, ONIVA11G09520, ONIVA11G09550, ONIVA11G09590, ONIVA11G09600, ONIVA11G09610, ONIVA11G09670,
ONIVA11G09710, ONIVA11G09750, ONIVA11G09770, ONIVA11G09780, ONIVA11G09800, ONIVA11G09840, ONIVA11G09870, ONIVA11G09880, ONIVA11G09890, ONIVA11G09940, ONIVA11G09950, ONIVA11G10000, ONIVA11G10030, ONIVA11G10040, ONIVA11G10070, ONIVA11G10110, ONIVA11G10130, ONIVA11G10150, ONIVA11G10160, ONIVA11G10180, ONIVA11G10190, ONIVA11G10250, ONIVA11G10300, ONIVA11G10320, ONIVA11G10410,
ONIVA11G10430, ONIVA11G10470, ONIVA11G10480, ONIVA11G10530, ONIVA11G10550, ONIVA11G10580, ONIVA11G10590, ONIVA11G10610, ONIVA11G10620, ONIVA11G10630, ONIVA11G10760, ONIVA11G10770, ONIVA11G10790, ONIVA11G10800, ONIVA11G10820, ONIVA11G10830, ONIVA11G10840, ONIVA11G10850, ONIVA11G10860, ONIVA11G10910, ONIVA11G10920, ONIVA11G10990, ONIVA11G11050, ONIVA11G11060, ONIVA11G11070,
ONIVA11G11080, ONIVA11G11120, ONIVA11G11160, ONIVA11G11170, ONIVA11G11180, ONIVA11G11200, ONIVA11G11270, ONIVA11G11300, ONIVA11G11340, ONIVA11G11410, ONIVA11G11420, ONIVA11G11430, ONIVA11G11460, ONIVA11G11470, ONIVA11G11490, ONIVA11G11520, ONIVA11G11530, ONIVA11G11540, ONIVA11G11580, ONIVA11G11600, ONIVA11G11610, ONIVA11G11620, ONIVA11G11630, ONIVA11G11640, ONIVA11G11680,
ONIVA11G11770, ONIVA11G11790, ONIVA11G11800, ONIVA11G11910, ONIVA11G11920, ONIVA11G11930, ONIVA11G11960, ONIVA11G11980, ONIVA11G12020, ONIVA11G12050, ONIVA11G12060, ONIVA11G12070, ONIVA11G12090, ONIVA11G12220, ONIVA11G12230, ONIVA11G12260, ONIVA11G12280, ONIVA11G12300, ONIVA11G12310, ONIVA11G12320, ONIVA11G12330, ONIVA11G12340, ONIVA11G12380, ONIVA11G12400, ONIVA11G12420,
ONIVA11G12430, ONIVA11G12450, ONIVA11G12460, ONIVA11G12470, ONIVA11G12480, ONIVA11G12490, ONIVA11G12500, ONIVA11G12510, ONIVA11G12600, ONIVA11G12630, ONIVA11G12660, ONIVA11G12680, ONIVA11G12690, ONIVA11G12740, ONIVA11G12770, ONIVA11G12780, ONIVA11G12850, ONIVA11G12870, ONIVA11G12880, ONIVA11G12890, ONIVA11G12930, ONIVA11G12950, ONIVA11G12960, ONIVA11G12990, ONIVA11G13000,
ONIVA11G13020, ONIVA11G13080, ONIVA11G13090, ONIVA11G13110, ONIVA11G13140, ONIVA11G13160, ONIVA11G13180, ONIVA11G13200, ONIVA11G13210, ONIVA11G13220, ONIVA11G13410, ONIVA11G13470, ONIVA11G13530, ONIVA11G13540, ONIVA11G13570, ONIVA11G13590, ONIVA11G13610, ONIVA11G13630, ONIVA11G13650, ONIVA11G13680, ONIVA11G13730, ONIVA11G13760, ONIVA11G13820, ONIVA11G13830, ONIVA11G13900,
ONIVA11G13950, ONIVA11G14020, ONIVA11G14180, ONIVA11G14190, ONIVA11G14200, ONIVA11G14220, ONIVA11G14260, ONIVA11G14280, ONIVA11G14300, ONIVA11G14320, ONIVA11G14330, ONIVA11G14390, ONIVA11G14420, ONIVA11G14430, ONIVA11G14440, ONIVA11G14450, ONIVA11G14480, ONIVA11G14490, ONIVA11G14560, ONIVA11G14630, ONIVA11G14640, ONIVA11G14650, ONIVA11G14660, ONIVA11G14680, ONIVA11G14690,
ONIVA11G14730, ONIVA11G14740, ONIVA11G14780, ONIVA11G14850, ONIVA11G14870, ONIVA11G14920, ONIVA11G14930, ONIVA11G14940, ONIVA11G14960, ONIVA11G15000, ONIVA11G15020, ONIVA11G15030, ONIVA11G15050, ONIVA11G15070, ONIVA11G15080, ONIVA11G15090, ONIVA11G15110, ONIVA11G15120, ONIVA11G15130, ONIVA11G15160, ONIVA11G15170, ONIVA11G15200, ONIVA11G15220, ONIVA11G15290, ONIVA11G15310,
ONIVA11G15320, ONIVA11G15360, ONIVA11G15400, ONIVA11G15430, ONIVA11G15440, ONIVA11G15510, ONIVA11G15530, ONIVA11G15540, ONIVA11G15590, ONIVA11G15610, ONIVA11G15630, ONIVA11G15670, ONIVA11G15690, ONIVA11G15730, ONIVA11G15770, ONIVA11G15780, ONIVA11G15790, ONIVA11G15800, ONIVA11G15810, ONIVA11G15830, ONIVA11G15910, ONIVA11G15980, ONIVA11G16000, ONIVA11G16040, ONIVA11G16050,
ONIVA11G16080, ONIVA11G16110, ONIVA11G16130, ONIVA11G16150, ONIVA11G16160, ONIVA11G16170, ONIVA11G16190, ONIVA11G16210, ONIVA11G16220, ONIVA11G16290, ONIVA11G16330, ONIVA11G16370, ONIVA11G16400, ONIVA11G16440, ONIVA11G16450, ONIVA11G16480, ONIVA11G16490, ONIVA11G16550, ONIVA11G16560, ONIVA11G16580, ONIVA11G16590, ONIVA11G16600, ONIVA11G16650, ONIVA11G16670, ONIVA11G16680,
ONIVA11G16690, ONIVA11G16700, ONIVA11G16710, ONIVA11G16730, ONIVA11G16740, ONIVA11G16790, ONIVA11G16840, ONIVA11G16880, ONIVA11G16910, ONIVA11G17040, ONIVA11G17060, ONIVA11G17110, ONIVA11G17180, ONIVA11G17190, ONIVA11G17230, ONIVA11G17240, ONIVA11G17270, ONIVA11G17300, ONIVA11G17310, ONIVA11G17320, ONIVA11G17350, ONIVA11G17380, ONIVA11G17390, ONIVA11G17400, ONIVA11G17410,
ONIVA11G17440, ONIVA11G17460, ONIVA11G17470, ONIVA11G17480, ONIVA11G17500, ONIVA11G17540, ONIVA11G17550, ONIVA11G17560, ONIVA11G17570, ONIVA11G17630, ONIVA11G17650, ONIVA11G17680, ONIVA11G17700, ONIVA11G17710, ONIVA11G17720, ONIVA11G17730, ONIVA11G17770, ONIVA11G17850, ONIVA11G17860, ONIVA11G17890, ONIVA11G17910, ONIVA11G17920, ONIVA11G17930, ONIVA11G17960, ONIVA11G17980,
ONIVA11G17990, ONIVA11G18000, ONIVA11G18010, ONIVA11G18020, ONIVA11G18030, ONIVA11G18040, ONIVA11G18050, ONIVA11G18060, ONIVA11G18070, ONIVA11G18080, ONIVA11G18140, ONIVA11G18230, ONIVA11G18270, ONIVA11G18280, ONIVA11G18320, ONIVA11G18330, ONIVA11G18340, ONIVA11G18360, ONIVA11G18380, ONIVA11G18400, ONIVA11G18410, ONIVA11G18420, ONIVA11G18430, ONIVA11G18440, ONIVA11G18460,
ONIVA11G18470, ONIVA11G18500, ONIVA11G18530, ONIVA11G18580, ONIVA11G18600, ONIVA11G18610, ONIVA11G18620, ONIVA11G18630, ONIVA11G18650, ONIVA11G18660, ONIVA11G18670, ONIVA11G18760, ONIVA11G18770, ONIVA11G18780, ONIVA11G18790, ONIVA11G18800, ONIVA11G18810, ONIVA11G18840, ONIVA11G18860, ONIVA11G18880, ONIVA11G18910, ONIVA11G18920, ONIVA11G18940, ONIVA11G18970, ONIVA11G18990,
ONIVA11G19020, ONIVA11G19030, ONIVA11G19050, ONIVA11G19110, ONIVA11G19120, ONIVA11G19130, ONIVA11G19150, ONIVA11G19160, ONIVA11G19170, ONIVA11G19180, ONIVA11G19190, ONIVA11G19200, ONIVA11G19230, ONIVA11G19240, ONIVA11G19270, ONIVA11G19280, ONIVA11G19290, ONIVA11G19300, ONIVA11G19360, ONIVA11G19380, ONIVA11G19470, ONIVA11G19480, ONIVA11G19550, ONIVA11G19600, ONIVA11G19610,
ONIVA11G19630, ONIVA11G19650, ONIVA11G19660, ONIVA11G19670, ONIVA11G19680, ONIVA11G19710, ONIVA11G19740, ONIVA11G19870, ONIVA11G19940, ONIVA11G19970, ONIVA11G19990, ONIVA11G20000, ONIVA11G20030, ONIVA11G20040, ONIVA11G20070, ONIVA11G20080, ONIVA11G20090, ONIVA11G20100, ONIVA11G20300, ONIVA11G20310, ONIVA11G20370, ONIVA11G20380, ONIVA11G20400, ONIVA11G20480, ONIVA11G20580,
ONIVA11G20610, ONIVA11G20650, ONIVA11G20670, ONIVA11G20700, ONIVA11G20720, ONIVA11G20790, ONIVA11G20810, ONIVA11G20830, ONIVA11G20860, ONIVA11G20910, ONIVA11G21010, ONIVA11G21030, ONIVA11G21050, ONIVA11G21060, ONIVA11G21100, ONIVA11G21120, ONIVA11G21130, ONIVA11G21190, ONIVA11G21210, ONIVA11G21220, ONIVA11G21240, ONIVA11G21250, ONIVA11G21260, ONIVA11G21280, ONIVA11G21290,
ONIVA11G21300, ONIVA11G21320, ONIVA11G21330, ONIVA11G21340, ONIVA11G21350, ONIVA11G21360, ONIVA11G21370, ONIVA11G21400, ONIVA11G21410, ONIVA11G21440, ONIVA11G21460, ONIVA11G21470, ONIVA11G21480, ONIVA11G21530, ONIVA11G21540, ONIVA11G21580, ONIVA11G21610, ONIVA11G21620, ONIVA11G21630, ONIVA11G21660, ONIVA11G21710, ONIVA11G21730, ONIVA11G21800, ONIVA11G21830, ONIVA11G21880,
ONIVA11G21910, ONIVA11G21920, ONIVA11G21940, ONIVA11G21950, ONIVA11G21990, ONIVA11G22000, ONIVA11G22020, ONIVA11G22050, ONIVA11G22100, ONIVA11G22110, ONIVA11G22150, ONIVA11G22160, ONIVA11G22200, ONIVA11G22210, ONIVA11G22220, ONIVA11G22230, ONIVA11G22260, ONIVA11G22270, ONIVA11G22300, ONIVA11G22310, ONIVA11G22330, ONIVA11G22360, ONIVA11G22470, ONIVA11G22570, ONIVA11G22580,
ONIVA11G22590, ONIVA11G22600, ONIVA11G22650, ONIVA11G22690, ONIVA11G22710, ONIVA11G22720, ONIVA11G22740, ONIVA11G22750, ONIVA11G22760, ONIVA11G22900, ONIVA11G22980, ONIVA11G22990, ONIVA11G23020, ONIVA11G23070, ONIVA11G23090, ONIVA11G23110, ONIVA11G23130, ONIVA11G23160, ONIVA11G23170, ONIVA11G23190, ONIVA11G23200, ONIVA11G23210, ONIVA11G23260, ONIVA11G23270, ONIVA11G23280,
ONIVA11G23300, ONIVA11G23320, ONIVA11G23360, ONIVA11G23390, ONIVA11G23400, ONIVA12G00080, ONIVA12G00090, ONIVA12G00130, ONIVA12G00140, ONIVA12G00150, ONIVA12G00160, ONIVA12G00220, ONIVA12G00230, ONIVA12G00240, ONIVA12G00250, ONIVA12G00260, ONIVA12G00380, ONIVA12G00450, ONIVA12G00460, ONIVA12G00500, ONIVA12G00510, ONIVA12G00520, ONIVA12G00580, ONIVA12G00610, ONIVA12G00630,
ONIVA12G00700, ONIVA12G00740, ONIVA12G00750, ONIVA12G00790, ONIVA12G00820, ONIVA12G00930, ONIVA12G00940, ONIVA12G00980, ONIVA12G00990, ONIVA12G01010, ONIVA12G01050, ONIVA12G01060, ONIVA12G01090, ONIVA12G01120, ONIVA12G01140, ONIVA12G01190, ONIVA12G01200, ONIVA12G01220, ONIVA12G01230, ONIVA12G01250, ONIVA12G01310, ONIVA12G01390, ONIVA12G01460, ONIVA12G01490, ONIVA12G01540,
ONIVA12G01550, ONIVA12G01560, ONIVA12G01580, ONIVA12G01590, ONIVA12G01600, ONIVA12G01610, ONIVA12G01640, ONIVA12G01650, ONIVA12G01680, ONIVA12G01760, ONIVA12G01790, ONIVA12G01820, ONIVA12G01870, ONIVA12G01910, ONIVA12G01920, ONIVA12G01960, ONIVA12G01990, ONIVA12G02020, ONIVA12G02060, ONIVA12G02090, ONIVA12G02100, ONIVA12G02110, ONIVA12G02160, ONIVA12G02190, ONIVA12G02220,
ONIVA12G02250, ONIVA12G02280, ONIVA12G02290, ONIVA12G02360, ONIVA12G02370, ONIVA12G02380, ONIVA12G02420, ONIVA12G02430, ONIVA12G02450, ONIVA12G02460, ONIVA12G02490, ONIVA12G02500, ONIVA12G02510, ONIVA12G02560, ONIVA12G02570, ONIVA12G02590, ONIVA12G02610, ONIVA12G02620, ONIVA12G02630, ONIVA12G02650, ONIVA12G02680, ONIVA12G02700, ONIVA12G02710, ONIVA12G02720, ONIVA12G02730,
ONIVA12G02780, ONIVA12G02790, ONIVA12G02830, ONIVA12G02860, ONIVA12G02880, ONIVA12G02890, ONIVA12G02930, ONIVA12G02960, ONIVA12G02970, ONIVA12G02990, ONIVA12G03020, ONIVA12G03040, ONIVA12G03050, ONIVA12G03060, ONIVA12G03070, ONIVA12G03140, ONIVA12G03150, ONIVA12G03170, ONIVA12G03180, ONIVA12G03190, ONIVA12G03220, ONIVA12G03230, ONIVA12G03280, ONIVA12G03300, ONIVA12G03310,
ONIVA12G03330, ONIVA12G03390, ONIVA12G03400, ONIVA12G03420, ONIVA12G03430, ONIVA12G03440, ONIVA12G03480, ONIVA12G03490, ONIVA12G03500, ONIVA12G03530, ONIVA12G03550, ONIVA12G03610, ONIVA12G03630, ONIVA12G03640, ONIVA12G03650, ONIVA12G03680, ONIVA12G03690, ONIVA12G03710, ONIVA12G03720, ONIVA12G03760, ONIVA12G03770, ONIVA12G03780, ONIVA12G03790, ONIVA12G03800, ONIVA12G03810,
ONIVA12G03820, ONIVA12G03830, ONIVA12G03850, ONIVA12G03870, ONIVA12G03890, ONIVA12G03900, ONIVA12G03910, ONIVA12G03940, ONIVA12G03960, ONIVA12G04010, ONIVA12G04030, ONIVA12G04050, ONIVA12G04080, ONIVA12G04090, ONIVA12G04130, ONIVA12G04140, ONIVA12G04150, ONIVA12G04160, ONIVA12G04170, ONIVA12G04200, ONIVA12G04240, ONIVA12G04260, ONIVA12G04320, ONIVA12G04330, ONIVA12G04340,
ONIVA12G04350, ONIVA12G04360, ONIVA12G04390, ONIVA12G04400, ONIVA12G04420, ONIVA12G04430, ONIVA12G04460, ONIVA12G04470, ONIVA12G04480, ONIVA12G04500, ONIVA12G04550, ONIVA12G04570, ONIVA12G04610, ONIVA12G04620, ONIVA12G04630, ONIVA12G04640, ONIVA12G04670, ONIVA12G04740, ONIVA12G04750, ONIVA12G04780, ONIVA12G04810, ONIVA12G04860, ONIVA12G04870, ONIVA12G04880, ONIVA12G04910,
ONIVA12G05000, ONIVA12G05010, ONIVA12G05100, ONIVA12G05150, ONIVA12G05170, ONIVA12G05190, ONIVA12G05200, ONIVA12G05220, ONIVA12G05250, ONIVA12G05270, ONIVA12G05280, ONIVA12G05290, ONIVA12G05320, ONIVA12G05340, ONIVA12G05380, ONIVA12G05400, ONIVA12G05430, ONIVA12G05580, ONIVA12G05610, ONIVA12G05680, ONIVA12G05730, ONIVA12G05740, ONIVA12G05750, ONIVA12G05810, ONIVA12G05830,
ONIVA12G05910, ONIVA12G05950, ONIVA12G06010, ONIVA12G06030, ONIVA12G06070, ONIVA12G06080, ONIVA12G06090, ONIVA12G06130, ONIVA12G06150, ONIVA12G06180, ONIVA12G06190, ONIVA12G06230, ONIVA12G06240, ONIVA12G06250, ONIVA12G06300, ONIVA12G06350, ONIVA12G06370, ONIVA12G06380, ONIVA12G06390, ONIVA12G06410, ONIVA12G06470, ONIVA12G06480, ONIVA12G06560, ONIVA12G06590, ONIVA12G06610,
ONIVA12G06650, ONIVA12G06660, ONIVA12G06710, ONIVA12G06780, ONIVA12G06800, ONIVA12G06810, ONIVA12G06830, ONIVA12G06850, ONIVA12G06900, ONIVA12G06920, ONIVA12G06970, ONIVA12G07010, ONIVA12G07020, ONIVA12G07030, ONIVA12G07070, ONIVA12G07090, ONIVA12G07100, ONIVA12G07160, ONIVA12G07170, ONIVA12G07190, ONIVA12G07210, ONIVA12G07260, ONIVA12G07290, ONIVA12G07300, ONIVA12G07310,
ONIVA12G07330, ONIVA12G07440, ONIVA12G07450, ONIVA12G07470, ONIVA12G07490, ONIVA12G07500, ONIVA12G07510, ONIVA12G07580, ONIVA12G07600, ONIVA12G07650, ONIVA12G07680, ONIVA12G07690, ONIVA12G07710, ONIVA12G07780, ONIVA12G07800, ONIVA12G07810, ONIVA12G07830, ONIVA12G07840, ONIVA12G07860, ONIVA12G07870, ONIVA12G07920, ONIVA12G07960, ONIVA12G08050, ONIVA12G08070, ONIVA12G08080,
ONIVA12G08150, ONIVA12G08180, ONIVA12G08190, ONIVA12G08230, ONIVA12G08250, ONIVA12G08260, ONIVA12G08270, ONIVA12G08290, ONIVA12G08300, ONIVA12G08320, ONIVA12G08350, ONIVA12G08370, ONIVA12G08410, ONIVA12G08440, ONIVA12G08450, ONIVA12G08490, ONIVA12G08510, ONIVA12G08530, ONIVA12G08540, ONIVA12G08570, ONIVA12G08580, ONIVA12G08610, ONIVA12G08640, ONIVA12G08690, ONIVA12G08700,
ONIVA12G08710, ONIVA12G08770, ONIVA12G08800, ONIVA12G08820, ONIVA12G08850, ONIVA12G08860, ONIVA12G08880, ONIVA12G08890, ONIVA12G08910, ONIVA12G08920, ONIVA12G08930, ONIVA12G09000, ONIVA12G09030, ONIVA12G09050, ONIVA12G09080, ONIVA12G09110, ONIVA12G09120, ONIVA12G09160, ONIVA12G09220, ONIVA12G09250, ONIVA12G09280, ONIVA12G09340, ONIVA12G09440, ONIVA12G09460, ONIVA12G09500,
ONIVA12G09530, ONIVA12G09540, ONIVA12G09550, ONIVA12G09590, ONIVA12G09620, ONIVA12G09670, ONIVA12G09700, ONIVA12G09710, ONIVA12G09730, ONIVA12G09750, ONIVA12G09760, ONIVA12G09800, ONIVA12G09810, ONIVA12G09820, ONIVA12G09830, ONIVA12G09870, ONIVA12G09910, ONIVA12G09930, ONIVA12G09940, ONIVA12G10000, ONIVA12G10030, ONIVA12G10070, ONIVA12G10080, ONIVA12G10120, ONIVA12G10130,
ONIVA12G10140, ONIVA12G10150, ONIVA12G10170, ONIVA12G10180, ONIVA12G10200, ONIVA12G10210, ONIVA12G10220, ONIVA12G10270, ONIVA12G10330, ONIVA12G10460, ONIVA12G10530, ONIVA12G10560, ONIVA12G10570, ONIVA12G10590, ONIVA12G10610, ONIVA12G10640, ONIVA12G10680, ONIVA12G10690, ONIVA12G10700, ONIVA12G10720, ONIVA12G10750, ONIVA12G10760, ONIVA12G10770, ONIVA12G10780, ONIVA12G10790,
ONIVA12G10810, ONIVA12G10870, ONIVA12G10890, ONIVA12G10960, ONIVA12G10980, ONIVA12G11000, ONIVA12G11040, ONIVA12G11050, ONIVA12G11070, ONIVA12G11080, ONIVA12G11160, ONIVA12G11200, ONIVA12G11210, ONIVA12G11220, ONIVA12G11230, ONIVA12G11240, ONIVA12G11250, ONIVA12G11260, ONIVA12G11280, ONIVA12G11300, ONIVA12G11330, ONIVA12G11350, ONIVA12G11420, ONIVA12G11470, ONIVA12G11480,
ONIVA12G11490, ONIVA12G11550, ONIVA12G11560, ONIVA12G11570, ONIVA12G11580, ONIVA12G11600, ONIVA12G11610, ONIVA12G11630, ONIVA12G11640, ONIVA12G11680, ONIVA12G11690, ONIVA12G11730, ONIVA12G11770, ONIVA12G11800, ONIVA12G11810, ONIVA12G11820, ONIVA12G11840, ONIVA12G11850, ONIVA12G11940, ONIVA12G11960, ONIVA12G11970, ONIVA12G11990, ONIVA12G12030, ONIVA12G12040, ONIVA12G12070,
ONIVA12G12080, ONIVA12G12090, ONIVA12G12100, ONIVA12G12160, ONIVA12G12180, ONIVA12G12190, ONIVA12G12200, ONIVA12G12210, ONIVA12G12230, ONIVA12G12240, ONIVA12G12250, ONIVA12G12260, ONIVA12G12270, ONIVA12G12280, ONIVA12G12310, ONIVA12G12370, ONIVA12G12400, ONIVA12G12420, ONIVA12G12430, ONIVA12G12450, ONIVA12G12490, ONIVA12G12540, ONIVA12G12580, ONIVA12G12590, ONIVA12G12600,
ONIVA12G12660, ONIVA12G12690, ONIVA12G12730, ONIVA12G12760, ONIVA12G12770, ONIVA12G12790, ONIVA12G12810, ONIVA12G12820, ONIVA12G12840, ONIVA12G12920, ONIVA12G12950, ONIVA12G12960, ONIVA12G12980, ONIVA12G12990, ONIVA12G13030, ONIVA12G13040, ONIVA12G13050, ONIVA12G13060, ONIVA12G13070, ONIVA12G13100, ONIVA12G13120, ONIVA12G13140, ONIVA12G13150, ONIVA12G13170, ONIVA12G13190,
ONIVA12G13220, ONIVA12G13230, ONIVA12G13250, ONIVA12G13260, ONIVA12G13270, ONIVA12G13290, ONIVA12G13300, ONIVA12G13320, ONIVA12G13340, ONIVA12G13370, ONIVA12G13400, ONIVA12G13450, ONIVA12G13480, ONIVA12G13580, ONIVA12G13620, ONIVA12G13660, ONIVA12G13680, ONIVA12G13690, ONIVA12G13700, ONIVA12G13720, ONIVA12G13730, ONIVA12G13760, ONIVA12G13780, ONIVA12G13820, ONIVA12G13830,
ONIVA12G13840, ONIVA12G13850, ONIVA12G13860, ONIVA12G13870, ONIVA12G13880, ONIVA12G13890, ONIVA12G13900, ONIVA12G13920, ONIVA12G13940, ONIVA12G14010, ONIVA12G14020, ONIVA12G14040, ONIVA12G14070, ONIVA12G14110, ONIVA12G14170, ONIVA12G14190, ONIVA12G14200, ONIVA12G14210, ONIVA12G14220, ONIVA12G14250, ONIVA12G14310, ONIVA12G14390, ONIVA12G14400, ONIVA12G14450, ONIVA12G14470,
ONIVA12G14490, ONIVA12G14510, ONIVA12G14530, ONIVA12G14550, ONIVA12G14580, ONIVA12G14590, ONIVA12G14600, ONIVA12G14630, ONIVA12G14640, ONIVA12G14670, ONIVA12G14680, ONIVA12G14690, ONIVA12G14710, ONIVA12G14720, ONIVA12G14730, ONIVA12G14750, ONIVA12G14760, ONIVA12G14770, ONIVA12G14800, ONIVA12G14820, ONIVA12G14830, ONIVA12G14860, ONIVA12G14870, ONIVA12G14950, ONIVA12G14960,
ONIVA12G14970, ONIVA12G14980, ONIVA12G14990, ONIVA12G15000, ONIVA12G15020, ONIVA12G15040, ONIVA12G15070, ONIVA12G15080, ONIVA12G15100, ONIVA12G15120, ONIVA12G15130, ONIVA12G15160, ONIVA12G15200, ONIVA12G15230, ONIVA12G15280, ONIVA12G15300, ONIVA12G15400, ONIVA12G15410, ONIVA12G15430, ONIVA12G15440, ONIVA12G15460, ONIVA12G15470, ONIVA12G15490, ONIVA12G15530, ONIVA12G15560,
ONIVA12G15590, ONIVA12G15600, ONIVA12G15670, ONIVA12G15680, ONIVA12G15690, ONIVA12G15700, ONIVA12G15730, ONIVA12G15740, ONIVA12G15750, ONIVA12G15770, ONIVA12G15800, ONIVA12G15850, ONIVA12G15860, ONIVA12G15890, ONIVA12G15920, ONIVA12G15930, ONIVA12G15940, ONIVA12G15950, ONIVA12G15970, ONIVA12G15990, ONIVA12G16000, ONIVA12G16010, ONIVA12G16050, ONIVA12G16090, ONIVA12G16100,
ONIVA12G16160, ONIVA12G16170, ONIVA12G16190, ONIVA12G16200, ONIVA12G16240, ONIVA12G16250, ONIVA12G16300, ONIVA12G16360, ONIVA12G16380, ONIVA12G16390, ONIVA12G16410, ONIVA12G16420, ONIVA12G16450, ONIVA12G16460, ONIVA12G16520, ONIVA12G16530, ONIVA12G16540, ONIVA12G16570, ONIVA12G16580, ONIVA12G16600, ONIVA12G16610, ONIVA12G16620, ONIVA12G16630, ONIVA12G16640, ONIVA12G16660,
ONIVA12G16670, ONIVA12G16690, ONIVA12G16700, ONIVA12G16730, ONIVA12G16740, ONIVA12G16780, ONIVA12G16810, ONIVA12G16820, ONIVA12G16840, ONIVA12G16870, ONIVA12G16880, ONIVA12G16890, ONIVA12G16900, ONIVA12G16920, ONIVA12G16930, ONIVA12G16960, ONIVA12G17010, ONIVA12G17040, ONIVA12G17050, ONIVA12G17070, ONIVA12G17090, ONIVA12G17100, ONIVA12G17110, ONIVA12G17130, ONIVA12G17140,
ONIVA12G17150, ONIVA12G17160, ONIVA12G17210, ONIVA12G17250, ONIVA12G17270, ONIVA12G17280, ONIVA12G17290, ONIVA12G17300, ONIVA12G17310, ONIVA12G17330, ONIVA12G17360, ONIVA12G17370, ONIVA12G17380, ONIVA12G17430, ONIVA12G17440, ONIVA12G17500, ONIVA12G17570, ONIVA12G17580, ONIVA12G17600, ONIVA12G17610, ONIVA12G17630, ONIVA12G17650, ONIVA12G17670, ONIVA12G17680, ONIVA12G17710,
ONIVA12G17720, ONIVA12G17740, ONIVA12G17750, ONIVA12G17770, ONIVA12G17780, ONIVA12G17790, ONIVA12G17800, ONIVA12G17820, ONIVA12G17830, ONIVA12G17850, ONIVA12G17870, ONIVA12G17890, ONIVA12G17910, ONIVA12G17930, ONIVA12G17940, ONIVA12G17950, ONIVA12G17970, ONIVA12G17980, ONIVA12G17990, ONIVA12G18000, ONIVA12G18010, ONIVA12G18040, ONIVA12G18090, ONIVA12G18100, ONIVA12G18150,
ONIVA12G18160, ONIVA12G18170, ONIVA12G18180, ONIVA12G18190, ONIVA12G18210, ONIVA12G18220, ONIVA12G18260, ONIVA12G18270, ONIVA12G18290, ONIVA12G18340, ONIVA12G18350, ONIVA12G18360, ONIVA12G18370, ONIVA12G18410, ONIVA12G18420, ONIVA12G18430, ONIVA12G18440, ONIVA12G18460, ONIVA12G18470, ONIVA12G18490, ONIVA12G18500, ONIVA12G18540, ONIVA12G18550, ONIVA12G18560, ONIVA12G18590,
ONIVA12G18600, ONIVA12G18620, ONIVA12G18640, ONIVA12G18680, ONIVA12G18760, ONIVA12G18770, ONIVA12G18790, ONIVA12G18810, ONIVA12G18850, ONIVA12G18890, ONIVA12G18930, ONIVA12G18940, ONIVA12G18960, ONIVA12G18970, ONIVA12G18980, ONIVA12G18990

Regulon: ONIVA01G04930 targets
